A KEGG organism pathway
Organism: Achromobacter spanius (Prokaryotes > Bacteria > Betaproteobacteria > Achromobacter)
Derived from the reference map by orthology, which does not show that the pathway is active here.

[Interactions and regulation (reference wiring, genes placed by orthology)]
* CVS48_21930 [iscS] activates CVS48_11625 [TST]/CVS48_27085 [TST].
* CVS48_21930 [iscS] activates CVS48_14615 [tusA].
* CVS48_12865 [moaD] binds CVS48_08030 [moeB].
* CVS48_12865 [moaD] activates CVS48_12860 [MOCS2B].
* CVS48_21930 [iscS] activates CVS48_08030 [moeB].

[Genes]
* CVS48_21930: IscS subfamily cysteine desulfurase [K04487; EC 2.8.1.7]
* CVS48_11625: sulfurtransferase [K01011; EC 2.8.1.1, 2.8.1.2]
* CVS48_27085: sulfurtransferase [K01011; EC 2.8.1.1, 2.8.1.2]
* CVS48_14615: hypothetical protein [K04085; EC 2.8.1.-]
* CVS48_26605: tRNA 2-thiouridine(34) synthase MnmA [K00566; EC 2.8.1.13]
* CVS48_12860: molybdenum cofactor biosynthesis protein MoaE [K03635; EC 2.8.1.12]
* moaA (CVS48_12840): GTP 3',8-cyclase MoaA [K03639; EC 4.1.99.22]
* CVS48_12865: molybdopterin synthase sulfur carrier subunit [K03636]
* CVS48_08030: molybdopterin biosynthesis protein MoeB [K21029; EC 2.7.7.80]
* moaC (CVS48_12870): cyclic pyranopterin monophosphate synthase MoaC [K03637; EC 4.6.1.17]
* CVS48_13215: molybdopterin adenylyltransferase [K03831; EC 2.7.7.75]
* moaB (CVS48_12855): molybdenum cofactor biosynthesis protein B [K03638; EC 2.7.7.75]
* thiS (CVS48_09860): thiamine biosynthesis protein ThiS [K03154]

The pathway described above: Sulfur relay system - Achromobacter spanius
KEGG pathway asw04122
Class: Genetic Information Processing > Folding, sorting and degradation
